ecHumanGEM (ecModels, model): Xenobiotics metabolism (part 1 of 5)
Organism: Homo sapiens
1033 reactions and 114 genes.

- 4-(n-nitrosomethylamino)-1-(3-pyridyl)-1-butanone + H+ + NADPH + O2 → 4-(methylnitrosamino)-1-(1-oxido-3-pyridinyl)-1-butanone + H2O + NADP+ in the cytosol. HMR_7062, no gene assigned.
- 1-nitronaphthalene + 3 H+ → 1-nitrosonaphthalene + H2O in the cytosol. HMR_7085, no gene assigned.
- 1-nitrosonaphthalene + 2 H+ → N-hydroxy-1-aminonaphthalene in the cytosol. HMR_7086, no gene assigned.
- 2 H+ + N-hydroxy-1-aminonaphthalene → 1-naphthylamine + H2O in the cytosol. HMR_7087, no gene assigned.
- benzo[a]pyrene + H+ + NADPH + O2 → H2O + NADP+ + Benzo[A]Pyrene-2,3-Oxide in the cytosol. Unspecific Monooxygenase (EC 1.14.14.1), no gene assigned.
- H2O + Benzo[A]Pyrene-2,3-Oxide + 5.5556e-05 prot_P34913 → Benzo[A]Pyrene-2,3-Diol in the cytosol. Microsomal Epoxide Hydrolase (No1), encoded by EPHX2.
- 7,12-dimethylbenz[a]anthracene + H+ + NADPH + O2 → H2O + NADP+ + 7,12-Dimethylbenz[A]Anthracene-3,4-Oxide in the cytosol. Unspecific Monooxygenase (EC 1.14.14.1), no gene assigned.
- H2O + 7,12-Dimethylbenz[A]Anthracene-3,4-Oxide + 5.5556e-05 prot_P34913 → 7,12-Dimethylbenz[A]Anthracene-3,4-Diol in the cytosol. Microsomal Epoxide Hydrolase (No1), encoded by EPHX2.
- H+ + NADPH + O2 + 7,12-Dimethylbenz[A]Anthracene-3,4-Diol → H2O + NADP+ + 7,12-Dimethylbenz[A]Anthracene-3,4-Diol-1,2-Epoxide in the cytosol. Unspecific Monooxygenase (EC 1.14.14.1), no gene assigned.
- H+ + NADPH + O2 + Dibenzo[A,L]Pyrene → H2O + NADP+ + Dibenzo[A,L]Pyrene-11,12-Epoxide in the cytosol. Unspecific Monooxygenase (EC 1.14.14.1), no gene assigned.
- H2O + Dibenzo[A,L]Pyrene-11,12-Epoxide + 5.5556e-05 prot_P34913 → Dibenzo[A,L]Pyrene-11,12-Diol in the cytosol. Microsomal Epoxide Hydrolase (No1), encoded by EPHX2.
- NADPH + O2 + Dibenzo[A,L]Pyrene-11,12-Diol → H+ + H2O + NADP+ + Dibenzo[A,L]Pyrene-11,12-Diol-13,14-Epoxide in the cytosol. Unspecific Monooxygenase (EC 1.14.14.1), no gene assigned.
- benzo[a]pyrene + H+ + NADPH + O2 → pmet_HMR_6992 in the cytosol. (arm), encoded by CYP3A43 or CYP3A5 or CYP2C18 or CYP1B1 or CYP2C9 or CYP2C8 or CYP1A1 or CYP3A4 or CYP3A7 or CYP2C19 or CYP3A7-CYP3A51P.
- 0.00010808 prot_Q9HB55 + pmet_HMR_6992 → benzo[a]pyrene-9,10-oxide + H2O + NADP+ in the cytosol. (No1), encoded by CYP3A43.
- benzo[a]pyrene-9,10-oxide → 9-hydroxybenzo[a]pyrene in the cytosol. HMR_6997, no gene assigned.
- 9-hydroxybenzo[a]pyrene + H+ + NADPH + O2 → pmet_HMR_7000 in the cytosol. (arm), encoded by CYP3A43 or CYP3A5 or CYP2C18 or CYP1B1 or CYP2C9 or CYP2C8 or CYP1A1 or CYP3A4 or CYP3A7 or CYP2C19 or CYP3A7-CYP3A51P.
- 0.00010808 prot_Q9HB55 + pmet_HMR_7000 → 9-hydroxybenzo[a]pyrene-4,5-oxide + H2O + NADP+ in the cytosol. (No1), encoded by CYP3A43.
- 0.00010808 prot_P20815 + pmet_HMR_7000 → 9-hydroxybenzo[a]pyrene-4,5-oxide + H2O + NADP+ in the cytosol. (No2), encoded by CYP3A5.
- 0.00010808 prot_P33260 + pmet_HMR_7000 → 9-hydroxybenzo[a]pyrene-4,5-oxide + H2O + NADP+ in the cytosol. (No3), encoded by CYP2C18.
- 0.00010808 prot_Q16678 + pmet_HMR_7000 → 9-hydroxybenzo[a]pyrene-4,5-oxide + H2O + NADP+ in the cytosol. (No4), encoded by CYP1B1.
- 1.177e-05 prot_P11712 + pmet_HMR_7000 → 9-hydroxybenzo[a]pyrene-4,5-oxide + H2O + NADP+ in the cytosol. (No5), encoded by CYP2C9.
- 0.00010808 prot_P10632 + pmet_HMR_7000 → 9-hydroxybenzo[a]pyrene-4,5-oxide + H2O + NADP+ in the cytosol. (No6), encoded by CYP2C8.
- 0.00010808 prot_P04798 + pmet_HMR_7000 → 9-hydroxybenzo[a]pyrene-4,5-oxide + H2O + NADP+ in the cytosol. (No7), encoded by CYP1A1.
- 0.0022222 prot_P08684 + pmet_HMR_7000 → 9-hydroxybenzo[a]pyrene-4,5-oxide + H2O + NADP+ in the cytosol. (No8), encoded by CYP3A4.
- 0.00010808 prot_P24462 + pmet_HMR_7000 → 9-hydroxybenzo[a]pyrene-4,5-oxide + H2O + NADP+ in the cytosol. (No9), encoded by CYP3A7.
- 1.177e-05 prot_P33261 + pmet_HMR_7000 → 9-hydroxybenzo[a]pyrene-4,5-oxide + H2O + NADP+ in the cytosol. (No10), encoded by CYP2C19.
- benzo[a]pyrene-9,10-oxide + H2O + 5.5556e-05 prot_P34913 → 2 H+ + Benzo[A]Pyrene-9,10-Diol in the cytosol. Microsomal Epoxide Hydrolase (No1), encoded by EPHX2.
- 0.00010808 prot_P20815 + pmet_HMR_6992 → benzo[a]pyrene-9,10-oxide + H2O + NADP+ in the cytosol. (No2), encoded by CYP3A5.
- 0.00010808 prot_P33260 + pmet_HMR_6992 → benzo[a]pyrene-9,10-oxide + H2O + NADP+ in the cytosol. (No3), encoded by CYP2C18.
- 0.00010808 prot_Q16678 + pmet_HMR_6992 → benzo[a]pyrene-9,10-oxide + H2O + NADP+ in the cytosol. (No4), encoded by CYP1B1.
- 1.177e-05 prot_P11712 + pmet_HMR_6992 → benzo[a]pyrene-9,10-oxide + H2O + NADP+ in the cytosol. (No5), encoded by CYP2C9.
- 0.00010808 prot_P10632 + pmet_HMR_6992 → benzo[a]pyrene-9,10-oxide + H2O + NADP+ in the cytosol. (No6), encoded by CYP2C8.
- 0.00010808 prot_P04798 + pmet_HMR_6992 → benzo[a]pyrene-9,10-oxide + H2O + NADP+ in the cytosol. (No7), encoded by CYP1A1.
- 0.0022222 prot_P08684 + pmet_HMR_6992 → benzo[a]pyrene-9,10-oxide + H2O + NADP+ in the cytosol. (No8), encoded by CYP3A4.
- 0.00010808 prot_P24462 + pmet_HMR_6992 → benzo[a]pyrene-9,10-oxide + H2O + NADP+ in the cytosol. (No9), encoded by CYP3A7.
- 1.177e-05 prot_P33261 + pmet_HMR_6992 → benzo[a]pyrene-9,10-oxide + H2O + NADP+ in the cytosol. (No10), encoded by CYP2C19.
- benzo[a]pyrene + H+ + NADPH + O2 → pmet_HMR_6993 in the cytosol. (arm), encoded by CYP3A43 or CYP3A5 or CYP2C18 or CYP1B1 or CYP2C9 or CYP2C8 or CYP1A1 or CYP3A4 or CYP3A7 or CYP2C19 or CYP3A7-CYP3A51P.
- 0.00010808 prot_Q9HB55 + pmet_HMR_6993 → benzo[a]pyrene-7,8-oxide + H2O + NADP+ in the cytosol. (No1), encoded by CYP3A43.
- benzo[a]pyrene-7,8-oxide + H2O + 5.2411e-06 prot_P07099 → benzo[a]pyrene-7,8-diol in the cytosol. (No1), encoded by EPHX1.
- benzo[a]pyrene-7,8-diol + GSH + H+ → pmet_HMR_6998 in the cytosol. (arm), encoded by MGST1 or GSTO2 or GSTP1 or MGST2 or GSTT2 or GSTM1 or GSTM5 or GSTM3 or MGST3 or GSTO1 or GSTM4 or GSTA4 or GSTA3 or GSTA5 or GSTK1 or GSTM2 or GSTA1 or GSTA2.
- 2.0276e-07 prot_P10620 + pmet_HMR_6998 → 7,8-dihydro-7-hydroxy-8-S-glutathionyl-benzo[a]pyrene + H2O in the cytosol. (No1), encoded by MGST1.
- 2.0276e-07 prot_Q9H4Y5 + pmet_HMR_6998 → 7,8-dihydro-7-hydroxy-8-S-glutathionyl-benzo[a]pyrene + H2O in the cytosol. (No2), encoded by GSTO2.
- 2.0276e-07 prot_P09211 + pmet_HMR_6998 → 7,8-dihydro-7-hydroxy-8-S-glutathionyl-benzo[a]pyrene + H2O in the cytosol. (No3), encoded by GSTP1.
- 2.0276e-07 prot_Q99735 + pmet_HMR_6998 → 7,8-dihydro-7-hydroxy-8-S-glutathionyl-benzo[a]pyrene + H2O in the cytosol. (No4), encoded by MGST2.
- 2.0276e-07 prot_P09488 + pmet_HMR_6998 → 7,8-dihydro-7-hydroxy-8-S-glutathionyl-benzo[a]pyrene + H2O in the cytosol. (No5), encoded by GSTM1.
- 2.0276e-07 prot_P46439 + pmet_HMR_6998 → 7,8-dihydro-7-hydroxy-8-S-glutathionyl-benzo[a]pyrene + H2O in the cytosol. (No6), encoded by GSTM5.
- 2.0276e-07 prot_P21266 + pmet_HMR_6998 → 7,8-dihydro-7-hydroxy-8-S-glutathionyl-benzo[a]pyrene + H2O in the cytosol. (No7), encoded by GSTM3.
- 2.0276e-07 prot_O14880 + pmet_HMR_6998 → 7,8-dihydro-7-hydroxy-8-S-glutathionyl-benzo[a]pyrene + H2O in the cytosol. (No8), encoded by MGST3.
- 2.0276e-07 prot_P78417 + pmet_HMR_6998 → 7,8-dihydro-7-hydroxy-8-S-glutathionyl-benzo[a]pyrene + H2O in the cytosol. (No9), encoded by GSTO1.
- 2.0276e-07 prot_Q03013 + pmet_HMR_6998 → 7,8-dihydro-7-hydroxy-8-S-glutathionyl-benzo[a]pyrene + H2O in the cytosol. (No10), encoded by GSTM4.
- 2.0276e-07 prot_O15217 + pmet_HMR_6998 → 7,8-dihydro-7-hydroxy-8-S-glutathionyl-benzo[a]pyrene + H2O in the cytosol. (No11), encoded by GSTA4.
- 2.0276e-07 prot_Q16772 + pmet_HMR_6998 → 7,8-dihydro-7-hydroxy-8-S-glutathionyl-benzo[a]pyrene + H2O in the cytosol. (No12), encoded by GSTA3.
- 2.0276e-07 prot_Q7RTV2 + pmet_HMR_6998 → 7,8-dihydro-7-hydroxy-8-S-glutathionyl-benzo[a]pyrene + H2O in the cytosol. (No13), encoded by GSTA5.
- 2.0276e-07 prot_Q9Y2Q3 + pmet_HMR_6998 → 7,8-dihydro-7-hydroxy-8-S-glutathionyl-benzo[a]pyrene + H2O in the cytosol. (No14), encoded by GSTK1.
- 2.0276e-07 prot_P28161 + pmet_HMR_6998 → 7,8-dihydro-7-hydroxy-8-S-glutathionyl-benzo[a]pyrene + H2O in the cytosol. (No15), encoded by GSTM2.
- 2.0276e-07 prot_P08263 + pmet_HMR_6998 → 7,8-dihydro-7-hydroxy-8-S-glutathionyl-benzo[a]pyrene + H2O in the cytosol. (No16), encoded by GSTA1.
- 2.0276e-07 prot_P09210 + pmet_HMR_6998 → 7,8-dihydro-7-hydroxy-8-S-glutathionyl-benzo[a]pyrene + H2O in the cytosol. (No17), encoded by GSTA2.
- benzo[a]pyrene-7,8-diol + H+ + NADPH + O2 → pmet_HMR_6999 in the cytosol. (arm), encoded by CYP3A43 or CYP3A5 or CYP2C18 or CYP1B1 or CYP2C9 or CYP2C8 or CYP1A1 or CYP3A4 or CYP3A7 or CYP2C19 or CYP3A7-CYP3A51P.
- 0.00010808 prot_Q9HB55 + pmet_HMR_6999 → benzo[a]pyrene-7,8-dihydrodiol-9,10-oxide + H2O + NADP+ in the cytosol. (No1), encoded by CYP3A43.
- 0.00010808 prot_P20815 + pmet_HMR_6999 → benzo[a]pyrene-7,8-dihydrodiol-9,10-oxide + H2O + NADP+ in the cytosol. (No2), encoded by CYP3A5.
- 0.00010808 prot_P33260 + pmet_HMR_6999 → benzo[a]pyrene-7,8-dihydrodiol-9,10-oxide + H2O + NADP+ in the cytosol. (No3), encoded by CYP2C18.
- 0.00010808 prot_Q16678 + pmet_HMR_6999 → benzo[a]pyrene-7,8-dihydrodiol-9,10-oxide + H2O + NADP+ in the cytosol. (No4), encoded by CYP1B1.
- 1.177e-05 prot_P11712 + pmet_HMR_6999 → benzo[a]pyrene-7,8-dihydrodiol-9,10-oxide + H2O + NADP+ in the cytosol. (No5), encoded by CYP2C9.
- 0.00010808 prot_P10632 + pmet_HMR_6999 → benzo[a]pyrene-7,8-dihydrodiol-9,10-oxide + H2O + NADP+ in the cytosol. (No6), encoded by CYP2C8.
- 0.00010808 prot_P04798 + pmet_HMR_6999 → benzo[a]pyrene-7,8-dihydrodiol-9,10-oxide + H2O + NADP+ in the cytosol. (No7), encoded by CYP1A1.
- 0.0022222 prot_P08684 + pmet_HMR_6999 → benzo[a]pyrene-7,8-dihydrodiol-9,10-oxide + H2O + NADP+ in the cytosol. (No8), encoded by CYP3A4.
- 0.00010808 prot_P24462 + pmet_HMR_6999 → benzo[a]pyrene-7,8-dihydrodiol-9,10-oxide + H2O + NADP+ in the cytosol. (No9), encoded by CYP3A7.
- 1.177e-05 prot_P33261 + pmet_HMR_6999 → benzo[a]pyrene-7,8-dihydrodiol-9,10-oxide + H2O + NADP+ in the cytosol. (No10), encoded by CYP2C19.
- benzo[a]pyrene-7,8-diol + 5.2411e-06 prot_P07099 → benzo[a]pyrene-7,8-oxide + H2O in the cytosol. (reversible) (No1), encoded by EPHX1.
- 0.00010808 prot_P20815 + pmet_HMR_6993 → benzo[a]pyrene-7,8-oxide + H2O + NADP+ in the cytosol. (No2), encoded by CYP3A5.
- 0.00010808 prot_P33260 + pmet_HMR_6993 → benzo[a]pyrene-7,8-oxide + H2O + NADP+ in the cytosol. (No3), encoded by CYP2C18.
- 0.00010808 prot_Q16678 + pmet_HMR_6993 → benzo[a]pyrene-7,8-oxide + H2O + NADP+ in the cytosol. (No4), encoded by CYP1B1.
- 1.177e-05 prot_P11712 + pmet_HMR_6993 → benzo[a]pyrene-7,8-oxide + H2O + NADP+ in the cytosol. (No5), encoded by CYP2C9.
- 0.00010808 prot_P10632 + pmet_HMR_6993 → benzo[a]pyrene-7,8-oxide + H2O + NADP+ in the cytosol. (No6), encoded by CYP2C8.
- 0.00010808 prot_P04798 + pmet_HMR_6993 → benzo[a]pyrene-7,8-oxide + H2O + NADP+ in the cytosol. (No7), encoded by CYP1A1.
- 0.0022222 prot_P08684 + pmet_HMR_6993 → benzo[a]pyrene-7,8-oxide + H2O + NADP+ in the cytosol. (No8), encoded by CYP3A4.
- 0.00010808 prot_P24462 + pmet_HMR_6993 → benzo[a]pyrene-7,8-oxide + H2O + NADP+ in the cytosol. (No9), encoded by CYP3A7.
- 1.177e-05 prot_P33261 + pmet_HMR_6993 → benzo[a]pyrene-7,8-oxide + H2O + NADP+ in the cytosol. (No10), encoded by CYP2C19.
- benzo[a]pyrene + H+ + NADPH + O2 → pmet_HMR_6994 in the cytosol. (arm), encoded by CYP3A43 or CYP3A5 or CYP2C18 or CYP1B1 or CYP2C9 or CYP2C8 or CYP1A1 or CYP3A4 or CYP3A7 or CYP2C19 or CYP3A7-CYP3A51P.
- 0.00010808 prot_Q9HB55 + pmet_HMR_6994 → benzo[a]pyrene-4,5-oxide + H2O + NADP+ in the cytosol. (No1), encoded by CYP3A43.
- benzo[a]pyrene-4,5-oxide + H2O + 5.5556e-05 prot_P34913 → 2 H+ + Benzo[A]Pyrene-4,5-Diol in the cytosol. Microsomal Epoxide Hydrolase (No1), encoded by EPHX2.
- benzo[a]pyrene-4,5-oxide + GSH + H+ → pmet_HMR_6995_REV in the cytosol. (reversible) (arm), encoded by MGST1 or GSTO2 or GSTP1 or MGST2 or GSTT2 or GSTM1 or GSTM5 or GSTM3 or MGST3 or GSTO1 or GSTM4 or GSTA4 or GSTA3 or GSTA5 or GSTK1 or GSTM2 or GSTA1 or GSTA2.
- 2.0276e-07 prot_P10620 + pmet_HMR_6995_REV → 4,5-dihydro-4-hydroxy-5-S-glutathionyl-benzo[a]pyrene in the cytosol. (reversible) (No1), encoded by MGST1.
- 4,5-dihydro-4-hydroxy-5-S-glutathionyl-benzo[a]pyrene → pmet_HMR_6995 in the cytosol. (arm), encoded by MGST1 or GSTO2 or GSTP1 or MGST2 or GSTT2 or GSTM1 or GSTM5 or GSTM3 or MGST3 or GSTO1 or GSTM4 or GSTA4 or GSTA3 or GSTA5 or GSTK1 or GSTM2 or GSTA1 or GSTA2.
- 2.8935e-08 prot_P10620 + pmet_HMR_6995 → benzo[a]pyrene-4,5-oxide + GSH + H+ in the cytosol. (No1), encoded by MGST1.
- (1R,2S)-naphthalene 1,2-oxide + GSH → pmet_HMR_7003 in the cytosol. (arm), encoded by MGST1 or GSTO2 or GSTP1 or MGST2 or GSTT2 or GSTM1 or GSTM5 or GSTM3 or MGST3 or GSTO1 or GSTM4 or GSTA4 or GSTA3 or GSTA5 or GSTK1 or GSTM2 or GSTA1 or GSTA2.
- 2.0276e-07 prot_P10620 + pmet_HMR_7003 → (1R)-hydroxy-(2R)-glutathionyl-1,2-dihydronaphthalene + H+ in the cytosol. (No1), encoded by MGST1.
- 2.0276e-07 prot_Q9H4Y5 + pmet_HMR_7003 → (1R)-hydroxy-(2R)-glutathionyl-1,2-dihydronaphthalene + H+ in the cytosol. (No2), encoded by GSTO2.
- 2.0276e-07 prot_P09211 + pmet_HMR_7003 → (1R)-hydroxy-(2R)-glutathionyl-1,2-dihydronaphthalene + H+ in the cytosol. (No3), encoded by GSTP1.
- 2.0276e-07 prot_Q99735 + pmet_HMR_7003 → (1R)-hydroxy-(2R)-glutathionyl-1,2-dihydronaphthalene + H+ in the cytosol. (No4), encoded by MGST2.
- 2.0276e-07 prot_P09488 + pmet_HMR_7003 → (1R)-hydroxy-(2R)-glutathionyl-1,2-dihydronaphthalene + H+ in the cytosol. (No5), encoded by GSTM1.
- 2.0276e-07 prot_P46439 + pmet_HMR_7003 → (1R)-hydroxy-(2R)-glutathionyl-1,2-dihydronaphthalene + H+ in the cytosol. (No6), encoded by GSTM5.
- 2.0276e-07 prot_P21266 + pmet_HMR_7003 → (1R)-hydroxy-(2R)-glutathionyl-1,2-dihydronaphthalene + H+ in the cytosol. (No7), encoded by GSTM3.
- 2.0276e-07 prot_O14880 + pmet_HMR_7003 → (1R)-hydroxy-(2R)-glutathionyl-1,2-dihydronaphthalene + H+ in the cytosol. (No8), encoded by MGST3.
- 2.0276e-07 prot_P78417 + pmet_HMR_7003 → (1R)-hydroxy-(2R)-glutathionyl-1,2-dihydronaphthalene + H+ in the cytosol. (No9), encoded by GSTO1.
- 2.0276e-07 prot_Q03013 + pmet_HMR_7003 → (1R)-hydroxy-(2R)-glutathionyl-1,2-dihydronaphthalene + H+ in the cytosol. (No10), encoded by GSTM4.
- 2.0276e-07 prot_O15217 + pmet_HMR_7003 → (1R)-hydroxy-(2R)-glutathionyl-1,2-dihydronaphthalene + H+ in the cytosol. (No11), encoded by GSTA4.
- 2.0276e-07 prot_Q16772 + pmet_HMR_7003 → (1R)-hydroxy-(2R)-glutathionyl-1,2-dihydronaphthalene + H+ in the cytosol. (No12), encoded by GSTA3.
- 2.0276e-07 prot_Q7RTV2 + pmet_HMR_7003 → (1R)-hydroxy-(2R)-glutathionyl-1,2-dihydronaphthalene + H+ in the cytosol. (No13), encoded by GSTA5.
- 2.0276e-07 prot_Q9Y2Q3 + pmet_HMR_7003 → (1R)-hydroxy-(2R)-glutathionyl-1,2-dihydronaphthalene + H+ in the cytosol. (No14), encoded by GSTK1.
- 2.0276e-07 prot_P28161 + pmet_HMR_7003 → (1R)-hydroxy-(2R)-glutathionyl-1,2-dihydronaphthalene + H+ in the cytosol. (No15), encoded by GSTM2.
- 2.0276e-07 prot_P08263 + pmet_HMR_7003 → (1R)-hydroxy-(2R)-glutathionyl-1,2-dihydronaphthalene + H+ in the cytosol. (No16), encoded by GSTA1.
- 2.0276e-07 prot_P09210 + pmet_HMR_7003 → (1R)-hydroxy-(2R)-glutathionyl-1,2-dihydronaphthalene + H+ in the cytosol. (No17), encoded by GSTA2.
- (1S,2R)-naphthalene 1,2-oxide + GSH → pmet_HMR_7013 in the cytosol. (arm), encoded by MGST1 or GSTO2 or GSTP1 or MGST2 or GSTT2 or GSTM1 or GSTM5 or GSTM3 or MGST3 or GSTO1 or GSTM4 or GSTA4 or GSTA3 or GSTA5 or GSTK1 or GSTM2 or GSTA1 or GSTA2.
- 2.0276e-07 prot_P10620 + pmet_HMR_7013 → (1S)-hydroxy-(2S)-glutathionyl-1,2-dihydronaphthalene + H+ in the cytosol. (No1), encoded by MGST1.
- 2.0276e-07 prot_Q9H4Y5 + pmet_HMR_7013 → (1S)-hydroxy-(2S)-glutathionyl-1,2-dihydronaphthalene + H+ in the cytosol. (No2), encoded by GSTO2.
- 2.0276e-07 prot_P09211 + pmet_HMR_7013 → (1S)-hydroxy-(2S)-glutathionyl-1,2-dihydronaphthalene + H+ in the cytosol. (No3), encoded by GSTP1.
- 2.0276e-07 prot_Q99735 + pmet_HMR_7013 → (1S)-hydroxy-(2S)-glutathionyl-1,2-dihydronaphthalene + H+ in the cytosol. (No4), encoded by MGST2.
- 2.0276e-07 prot_P09488 + pmet_HMR_7013 → (1S)-hydroxy-(2S)-glutathionyl-1,2-dihydronaphthalene + H+ in the cytosol. (No5), encoded by GSTM1.
- 2.0276e-07 prot_P46439 + pmet_HMR_7013 → (1S)-hydroxy-(2S)-glutathionyl-1,2-dihydronaphthalene + H+ in the cytosol. (No6), encoded by GSTM5.
- 2.0276e-07 prot_P21266 + pmet_HMR_7013 → (1S)-hydroxy-(2S)-glutathionyl-1,2-dihydronaphthalene + H+ in the cytosol. (No7), encoded by GSTM3.
- 2.0276e-07 prot_O14880 + pmet_HMR_7013 → (1S)-hydroxy-(2S)-glutathionyl-1,2-dihydronaphthalene + H+ in the cytosol. (No8), encoded by MGST3.
- 2.0276e-07 prot_P78417 + pmet_HMR_7013 → (1S)-hydroxy-(2S)-glutathionyl-1,2-dihydronaphthalene + H+ in the cytosol. (No9), encoded by GSTO1.
- 2.0276e-07 prot_Q03013 + pmet_HMR_7013 → (1S)-hydroxy-(2S)-glutathionyl-1,2-dihydronaphthalene + H+ in the cytosol. (No10), encoded by GSTM4.
- 2.0276e-07 prot_O15217 + pmet_HMR_7013 → (1S)-hydroxy-(2S)-glutathionyl-1,2-dihydronaphthalene + H+ in the cytosol. (No11), encoded by GSTA4.
- 2.0276e-07 prot_Q16772 + pmet_HMR_7013 → (1S)-hydroxy-(2S)-glutathionyl-1,2-dihydronaphthalene + H+ in the cytosol. (No12), encoded by GSTA3.
- 2.0276e-07 prot_Q7RTV2 + pmet_HMR_7013 → (1S)-hydroxy-(2S)-glutathionyl-1,2-dihydronaphthalene + H+ in the cytosol. (No13), encoded by GSTA5.
- 2.0276e-07 prot_Q9Y2Q3 + pmet_HMR_7013 → (1S)-hydroxy-(2S)-glutathionyl-1,2-dihydronaphthalene + H+ in the cytosol. (No14), encoded by GSTK1.
- 2.0276e-07 prot_P28161 + pmet_HMR_7013 → (1S)-hydroxy-(2S)-glutathionyl-1,2-dihydronaphthalene + H+ in the cytosol. (No15), encoded by GSTM2.
- 2.0276e-07 prot_P08263 + pmet_HMR_7013 → (1S)-hydroxy-(2S)-glutathionyl-1,2-dihydronaphthalene + H+ in the cytosol. (No16), encoded by GSTA1.
- 2.0276e-07 prot_P09210 + pmet_HMR_7013 → (1S)-hydroxy-(2S)-glutathionyl-1,2-dihydronaphthalene + H+ in the cytosol. (No17), encoded by GSTA2.
- aflatoxin B1-exo-8,9-epoxide + GSH + H+ → pmet_HMR_7022 in the cytosol. (arm), encoded by MGST1 or GSTO2 or GSTP1 or MGST2 or GSTT2 or GSTM1 or GSTM5 or GSTM3 or MGST3 or GSTO1 or GSTM4 or GSTA4 or GSTA3 or GSTA5 or GSTK1 or GSTM2 or GSTA1 or GSTA2.
- 2.0276e-07 prot_P10620 + pmet_HMR_7022 → aflatoxin B1-exo-8,9-epoxide-GSH in the cytosol. (No1), encoded by MGST1.
- 2.0276e-07 prot_Q9H4Y5 + pmet_HMR_7022 → aflatoxin B1-exo-8,9-epoxide-GSH in the cytosol. (No2), encoded by GSTO2.
- 2.0276e-07 prot_P09211 + pmet_HMR_7022 → aflatoxin B1-exo-8,9-epoxide-GSH in the cytosol. (No3), encoded by GSTP1.
- 2.0276e-07 prot_Q99735 + pmet_HMR_7022 → aflatoxin B1-exo-8,9-epoxide-GSH in the cytosol. (No4), encoded by MGST2.
- 2.0276e-07 prot_P09488 + pmet_HMR_7022 → aflatoxin B1-exo-8,9-epoxide-GSH in the cytosol. (No5), encoded by GSTM1.
- 2.0276e-07 prot_P46439 + pmet_HMR_7022 → aflatoxin B1-exo-8,9-epoxide-GSH in the cytosol. (No6), encoded by GSTM5.
- 2.0276e-07 prot_P21266 + pmet_HMR_7022 → aflatoxin B1-exo-8,9-epoxide-GSH in the cytosol. (No7), encoded by GSTM3.
- 2.0276e-07 prot_O14880 + pmet_HMR_7022 → aflatoxin B1-exo-8,9-epoxide-GSH in the cytosol. (No8), encoded by MGST3.
- 2.0276e-07 prot_P78417 + pmet_HMR_7022 → aflatoxin B1-exo-8,9-epoxide-GSH in the cytosol. (No9), encoded by GSTO1.
- 2.0276e-07 prot_Q03013 + pmet_HMR_7022 → aflatoxin B1-exo-8,9-epoxide-GSH in the cytosol. (No10), encoded by GSTM4.
- 2.0276e-07 prot_O15217 + pmet_HMR_7022 → aflatoxin B1-exo-8,9-epoxide-GSH in the cytosol. (No11), encoded by GSTA4.
- 2.0276e-07 prot_Q16772 + pmet_HMR_7022 → aflatoxin B1-exo-8,9-epoxide-GSH in the cytosol. (No12), encoded by GSTA3.
- 2.0276e-07 prot_Q7RTV2 + pmet_HMR_7022 → aflatoxin B1-exo-8,9-epoxide-GSH in the cytosol. (No13), encoded by GSTA5.
- 2.0276e-07 prot_Q9Y2Q3 + pmet_HMR_7022 → aflatoxin B1-exo-8,9-epoxide-GSH in the cytosol. (No14), encoded by GSTK1.
- 2.0276e-07 prot_P28161 + pmet_HMR_7022 → aflatoxin B1-exo-8,9-epoxide-GSH in the cytosol. (No15), encoded by GSTM2.
- 2.0276e-07 prot_P08263 + pmet_HMR_7022 → aflatoxin B1-exo-8,9-epoxide-GSH in the cytosol. (No16), encoded by GSTA1.
- 2.0276e-07 prot_P09210 + pmet_HMR_7022 → aflatoxin B1-exo-8,9-epoxide-GSH in the cytosol. (No17), encoded by GSTA2.
- GSH + trichloroethene → pmet_HMR_7029 in the cytosol. (arm), encoded by MGST1 or GSTO2 or GSTP1 or MGST2 or GSTT2 or GSTM1 or GSTM5 or GSTM3 or MGST3 or GSTO1 or GSTM4 or GSTA4 or GSTA3 or GSTA5 or GSTK1 or GSTM2 or GSTA1 or GSTA2.
- 2.0276e-07 prot_P10620 + pmet_HMR_7029 → hydrochloride + S-(1,2-dichlorovinyl)glutathione in the cytosol. (No1), encoded by MGST1.
- 2.0276e-07 prot_Q9H4Y5 + pmet_HMR_7029 → hydrochloride + S-(1,2-dichlorovinyl)glutathione in the cytosol. (No2), encoded by GSTO2.
- 2.0276e-07 prot_P09211 + pmet_HMR_7029 → hydrochloride + S-(1,2-dichlorovinyl)glutathione in the cytosol. (No3), encoded by GSTP1.
- 2.0276e-07 prot_Q99735 + pmet_HMR_7029 → hydrochloride + S-(1,2-dichlorovinyl)glutathione in the cytosol. (No4), encoded by MGST2.
- 2.0276e-07 prot_P09488 + pmet_HMR_7029 → hydrochloride + S-(1,2-dichlorovinyl)glutathione in the cytosol. (No5), encoded by GSTM1.
- 2.0276e-07 prot_P46439 + pmet_HMR_7029 → hydrochloride + S-(1,2-dichlorovinyl)glutathione in the cytosol. (No6), encoded by GSTM5.
- 2.0276e-07 prot_P21266 + pmet_HMR_7029 → hydrochloride + S-(1,2-dichlorovinyl)glutathione in the cytosol. (No7), encoded by GSTM3.
- 2.0276e-07 prot_O14880 + pmet_HMR_7029 → hydrochloride + S-(1,2-dichlorovinyl)glutathione in the cytosol. (No8), encoded by MGST3.
- 2.0276e-07 prot_P78417 + pmet_HMR_7029 → hydrochloride + S-(1,2-dichlorovinyl)glutathione in the cytosol. (No9), encoded by GSTO1.
- 2.0276e-07 prot_Q03013 + pmet_HMR_7029 → hydrochloride + S-(1,2-dichlorovinyl)glutathione in the cytosol. (No10), encoded by GSTM4.
- 2.0276e-07 prot_O15217 + pmet_HMR_7029 → hydrochloride + S-(1,2-dichlorovinyl)glutathione in the cytosol. (No11), encoded by GSTA4.
- 2.0276e-07 prot_Q16772 + pmet_HMR_7029 → hydrochloride + S-(1,2-dichlorovinyl)glutathione in the cytosol. (No12), encoded by GSTA3.
- 2.0276e-07 prot_Q7RTV2 + pmet_HMR_7029 → hydrochloride + S-(1,2-dichlorovinyl)glutathione in the cytosol. (No13), encoded by GSTA5.
- 2.0276e-07 prot_Q9Y2Q3 + pmet_HMR_7029 → hydrochloride + S-(1,2-dichlorovinyl)glutathione in the cytosol. (No14), encoded by GSTK1.
- 2.0276e-07 prot_P28161 + pmet_HMR_7029 → hydrochloride + S-(1,2-dichlorovinyl)glutathione in the cytosol. (No15), encoded by GSTM2.
- 2.0276e-07 prot_P08263 + pmet_HMR_7029 → hydrochloride + S-(1,2-dichlorovinyl)glutathione in the cytosol. (No16), encoded by GSTA1.
- 2.0276e-07 prot_P09210 + pmet_HMR_7029 → hydrochloride + S-(1,2-dichlorovinyl)glutathione in the cytosol. (No17), encoded by GSTA2.
- bromobenzene-3,4-oxide + GSH + H+ → pmet_HMR_7041 in the cytosol. (arm), encoded by MGST1 or GSTO2 or GSTP1 or MGST2 or GSTT2 or GSTM1 or GSTM5 or GSTM3 or MGST3 or GSTO1 or GSTM4 or GSTA4 or GSTA3 or GSTA5 or GSTK1 or GSTM2 or GSTA1 or GSTA2.
- 2.0276e-07 prot_P10620 + pmet_HMR_7041 → 3,4-dihydro-3-hydroxy-4-S-glutathionyl bromobenzene in the cytosol. (No1), encoded by MGST1.
- 2.0276e-07 prot_Q9H4Y5 + pmet_HMR_7041 → 3,4-dihydro-3-hydroxy-4-S-glutathionyl bromobenzene in the cytosol. (No2), encoded by GSTO2.
- 2.0276e-07 prot_P09211 + pmet_HMR_7041 → 3,4-dihydro-3-hydroxy-4-S-glutathionyl bromobenzene in the cytosol. (No3), encoded by GSTP1.
- 2.0276e-07 prot_Q99735 + pmet_HMR_7041 → 3,4-dihydro-3-hydroxy-4-S-glutathionyl bromobenzene in the cytosol. (No4), encoded by MGST2.
- 2.0276e-07 prot_P09488 + pmet_HMR_7041 → 3,4-dihydro-3-hydroxy-4-S-glutathionyl bromobenzene in the cytosol. (No5), encoded by GSTM1.
- 2.0276e-07 prot_P46439 + pmet_HMR_7041 → 3,4-dihydro-3-hydroxy-4-S-glutathionyl bromobenzene in the cytosol. (No6), encoded by GSTM5.
- 2.0276e-07 prot_P21266 + pmet_HMR_7041 → 3,4-dihydro-3-hydroxy-4-S-glutathionyl bromobenzene in the cytosol. (No7), encoded by GSTM3.
- 2.0276e-07 prot_O14880 + pmet_HMR_7041 → 3,4-dihydro-3-hydroxy-4-S-glutathionyl bromobenzene in the cytosol. (No8), encoded by MGST3.
- 2.0276e-07 prot_P78417 + pmet_HMR_7041 → 3,4-dihydro-3-hydroxy-4-S-glutathionyl bromobenzene in the cytosol. (No9), encoded by GSTO1.
- 2.0276e-07 prot_Q03013 + pmet_HMR_7041 → 3,4-dihydro-3-hydroxy-4-S-glutathionyl bromobenzene in the cytosol. (No10), encoded by GSTM4.
- 2.0276e-07 prot_O15217 + pmet_HMR_7041 → 3,4-dihydro-3-hydroxy-4-S-glutathionyl bromobenzene in the cytosol. (No11), encoded by GSTA4.
- 2.0276e-07 prot_Q16772 + pmet_HMR_7041 → 3,4-dihydro-3-hydroxy-4-S-glutathionyl bromobenzene in the cytosol. (No12), encoded by GSTA3.
- 2.0276e-07 prot_Q7RTV2 + pmet_HMR_7041 → 3,4-dihydro-3-hydroxy-4-S-glutathionyl bromobenzene in the cytosol. (No13), encoded by GSTA5.
- 2.0276e-07 prot_Q9Y2Q3 + pmet_HMR_7041 → 3,4-dihydro-3-hydroxy-4-S-glutathionyl bromobenzene in the cytosol. (No14), encoded by GSTK1.
- 2.0276e-07 prot_P28161 + pmet_HMR_7041 → 3,4-dihydro-3-hydroxy-4-S-glutathionyl bromobenzene in the cytosol. (No15), encoded by GSTM2.
- 2.0276e-07 prot_P08263 + pmet_HMR_7041 → 3,4-dihydro-3-hydroxy-4-S-glutathionyl bromobenzene in the cytosol. (No16), encoded by GSTA1.
- 2.0276e-07 prot_P09210 + pmet_HMR_7041 → 3,4-dihydro-3-hydroxy-4-S-glutathionyl bromobenzene in the cytosol. (No17), encoded by GSTA2.
- bromobenzene-2,3-oxide + GSH + H+ → pmet_HMR_7050 in the cytosol. (arm), encoded by MGST1 or GSTO2 or GSTP1 or MGST2 or GSTT2 or GSTM1 or GSTM5 or GSTM3 or MGST3 or GSTO1 or GSTM4 or GSTA4 or GSTA3 or GSTA5 or GSTK1 or GSTM2 or GSTA1 or GSTA2.
- 2.0276e-07 prot_P10620 + pmet_HMR_7050 → 2,3-dihydro-2-S-glutathionyl-3-hydroxy bromobenzene in the cytosol. (No1), encoded by MGST1.
- 2.0276e-07 prot_Q9H4Y5 + pmet_HMR_7050 → 2,3-dihydro-2-S-glutathionyl-3-hydroxy bromobenzene in the cytosol. (No2), encoded by GSTO2.
- 2.0276e-07 prot_P09211 + pmet_HMR_7050 → 2,3-dihydro-2-S-glutathionyl-3-hydroxy bromobenzene in the cytosol. (No3), encoded by GSTP1.
- 2.0276e-07 prot_Q99735 + pmet_HMR_7050 → 2,3-dihydro-2-S-glutathionyl-3-hydroxy bromobenzene in the cytosol. (No4), encoded by MGST2.
- 2.0276e-07 prot_P09488 + pmet_HMR_7050 → 2,3-dihydro-2-S-glutathionyl-3-hydroxy bromobenzene in the cytosol. (No5), encoded by GSTM1.
- 2.0276e-07 prot_P46439 + pmet_HMR_7050 → 2,3-dihydro-2-S-glutathionyl-3-hydroxy bromobenzene in the cytosol. (No6), encoded by GSTM5.
- 2.0276e-07 prot_P21266 + pmet_HMR_7050 → 2,3-dihydro-2-S-glutathionyl-3-hydroxy bromobenzene in the cytosol. (No7), encoded by GSTM3.
- 2.0276e-07 prot_O14880 + pmet_HMR_7050 → 2,3-dihydro-2-S-glutathionyl-3-hydroxy bromobenzene in the cytosol. (No8), encoded by MGST3.
- 2.0276e-07 prot_P78417 + pmet_HMR_7050 → 2,3-dihydro-2-S-glutathionyl-3-hydroxy bromobenzene in the cytosol. (No9), encoded by GSTO1.
- 2.0276e-07 prot_Q03013 + pmet_HMR_7050 → 2,3-dihydro-2-S-glutathionyl-3-hydroxy bromobenzene in the cytosol. (No10), encoded by GSTM4.
- 2.0276e-07 prot_O15217 + pmet_HMR_7050 → 2,3-dihydro-2-S-glutathionyl-3-hydroxy bromobenzene in the cytosol. (No11), encoded by GSTA4.
- 2.0276e-07 prot_Q16772 + pmet_HMR_7050 → 2,3-dihydro-2-S-glutathionyl-3-hydroxy bromobenzene in the cytosol. (No12), encoded by GSTA3.
- 2.0276e-07 prot_Q7RTV2 + pmet_HMR_7050 → 2,3-dihydro-2-S-glutathionyl-3-hydroxy bromobenzene in the cytosol. (No13), encoded by GSTA5.
- 2.0276e-07 prot_Q9Y2Q3 + pmet_HMR_7050 → 2,3-dihydro-2-S-glutathionyl-3-hydroxy bromobenzene in the cytosol. (No14), encoded by GSTK1.
- 2.0276e-07 prot_P28161 + pmet_HMR_7050 → 2,3-dihydro-2-S-glutathionyl-3-hydroxy bromobenzene in the cytosol. (No15), encoded by GSTM2.
- 2.0276e-07 prot_P08263 + pmet_HMR_7050 → 2,3-dihydro-2-S-glutathionyl-3-hydroxy bromobenzene in the cytosol. (No16), encoded by GSTA1.
- 2.0276e-07 prot_P09210 + pmet_HMR_7050 → 2,3-dihydro-2-S-glutathionyl-3-hydroxy bromobenzene in the cytosol. (No17), encoded by GSTA2.
- 1-nitronaphthalene-5,6-oxide + GSH + H+ → pmet_HMR_7079 in the cytosol. (arm), encoded by MGST1 or GSTO2 or GSTP1 or MGST2 or GSTT2 or GSTM1 or GSTM5 or GSTM3 or MGST3 or GSTO1 or GSTM4 or GSTA4 or GSTA3 or GSTA5 or GSTK1 or GSTM2 or GSTA1 or GSTA2.
- 2.0276e-07 prot_P10620 + pmet_HMR_7079 → 1-nitro-5-hydroxy-6-glutathionyl-5,6-dihydronaphthalene in the cytosol. (No1), encoded by MGST1.
- 2.0276e-07 prot_Q9H4Y5 + pmet_HMR_7079 → 1-nitro-5-hydroxy-6-glutathionyl-5,6-dihydronaphthalene in the cytosol. (No2), encoded by GSTO2.
- 2.0276e-07 prot_P09211 + pmet_HMR_7079 → 1-nitro-5-hydroxy-6-glutathionyl-5,6-dihydronaphthalene in the cytosol. (No3), encoded by GSTP1.
- 2.0276e-07 prot_Q99735 + pmet_HMR_7079 → 1-nitro-5-hydroxy-6-glutathionyl-5,6-dihydronaphthalene in the cytosol. (No4), encoded by MGST2.
- 2.0276e-07 prot_P09488 + pmet_HMR_7079 → 1-nitro-5-hydroxy-6-glutathionyl-5,6-dihydronaphthalene in the cytosol. (No5), encoded by GSTM1.
- 2.0276e-07 prot_P46439 + pmet_HMR_7079 → 1-nitro-5-hydroxy-6-glutathionyl-5,6-dihydronaphthalene in the cytosol. (No6), encoded by GSTM5.
- 2.0276e-07 prot_P21266 + pmet_HMR_7079 → 1-nitro-5-hydroxy-6-glutathionyl-5,6-dihydronaphthalene in the cytosol. (No7), encoded by GSTM3.
- 2.0276e-07 prot_O14880 + pmet_HMR_7079 → 1-nitro-5-hydroxy-6-glutathionyl-5,6-dihydronaphthalene in the cytosol. (No8), encoded by MGST3.
- 2.0276e-07 prot_P78417 + pmet_HMR_7079 → 1-nitro-5-hydroxy-6-glutathionyl-5,6-dihydronaphthalene in the cytosol. (No9), encoded by GSTO1.
- 2.0276e-07 prot_Q03013 + pmet_HMR_7079 → 1-nitro-5-hydroxy-6-glutathionyl-5,6-dihydronaphthalene in the cytosol. (No10), encoded by GSTM4.
- 2.0276e-07 prot_O15217 + pmet_HMR_7079 → 1-nitro-5-hydroxy-6-glutathionyl-5,6-dihydronaphthalene in the cytosol. (No11), encoded by GSTA4.
- 2.0276e-07 prot_Q16772 + pmet_HMR_7079 → 1-nitro-5-hydroxy-6-glutathionyl-5,6-dihydronaphthalene in the cytosol. (No12), encoded by GSTA3.
- 2.0276e-07 prot_Q7RTV2 + pmet_HMR_7079 → 1-nitro-5-hydroxy-6-glutathionyl-5,6-dihydronaphthalene in the cytosol. (No13), encoded by GSTA5.
- 2.0276e-07 prot_Q9Y2Q3 + pmet_HMR_7079 → 1-nitro-5-hydroxy-6-glutathionyl-5,6-dihydronaphthalene in the cytosol. (No14), encoded by GSTK1.
- 2.0276e-07 prot_P28161 + pmet_HMR_7079 → 1-nitro-5-hydroxy-6-glutathionyl-5,6-dihydronaphthalene in the cytosol. (No15), encoded by GSTM2.
- 2.0276e-07 prot_P08263 + pmet_HMR_7079 → 1-nitro-5-hydroxy-6-glutathionyl-5,6-dihydronaphthalene in the cytosol. (No16), encoded by GSTA1.
- 2.0276e-07 prot_P09210 + pmet_HMR_7079 → 1-nitro-5-hydroxy-6-glutathionyl-5,6-dihydronaphthalene in the cytosol. (No17), encoded by GSTA2.
- 1-nitronaphthalene-5,6-oxide + GSH + H+ → pmet_HMR_7080 in the cytosol. (arm), encoded by MGST1 or GSTO2 or GSTP1 or MGST2 or GSTT2 or GSTM1 or GSTM5 or GSTM3 or MGST3 or GSTO1 or GSTM4 or GSTA4 or GSTA3 or GSTA5 or GSTK1 or GSTM2 or GSTA1 or GSTA2.
- 2.0276e-07 prot_P10620 + pmet_HMR_7080 → 1-nitro-5-glutathionyl-6-hydroxy-5,6-dihydronaphthalene in the cytosol. (No1), encoded by MGST1.
- 2.0276e-07 prot_Q9H4Y5 + pmet_HMR_7080 → 1-nitro-5-glutathionyl-6-hydroxy-5,6-dihydronaphthalene in the cytosol. (No2), encoded by GSTO2.
- 2.0276e-07 prot_P09211 + pmet_HMR_7080 → 1-nitro-5-glutathionyl-6-hydroxy-5,6-dihydronaphthalene in the cytosol. (No3), encoded by GSTP1.
- 2.0276e-07 prot_Q99735 + pmet_HMR_7080 → 1-nitro-5-glutathionyl-6-hydroxy-5,6-dihydronaphthalene in the cytosol. (No4), encoded by MGST2.
- 2.0276e-07 prot_P09488 + pmet_HMR_7080 → 1-nitro-5-glutathionyl-6-hydroxy-5,6-dihydronaphthalene in the cytosol. (No5), encoded by GSTM1.
- 2.0276e-07 prot_P46439 + pmet_HMR_7080 → 1-nitro-5-glutathionyl-6-hydroxy-5,6-dihydronaphthalene in the cytosol. (No6), encoded by GSTM5.
- 2.0276e-07 prot_P21266 + pmet_HMR_7080 → 1-nitro-5-glutathionyl-6-hydroxy-5,6-dihydronaphthalene in the cytosol. (No7), encoded by GSTM3.
- 2.0276e-07 prot_O14880 + pmet_HMR_7080 → 1-nitro-5-glutathionyl-6-hydroxy-5,6-dihydronaphthalene in the cytosol. (No8), encoded by MGST3.
- 2.0276e-07 prot_P78417 + pmet_HMR_7080 → 1-nitro-5-glutathionyl-6-hydroxy-5,6-dihydronaphthalene in the cytosol. (No9), encoded by GSTO1.
- 2.0276e-07 prot_Q03013 + pmet_HMR_7080 → 1-nitro-5-glutathionyl-6-hydroxy-5,6-dihydronaphthalene in the cytosol. (No10), encoded by GSTM4.
- 2.0276e-07 prot_O15217 + pmet_HMR_7080 → 1-nitro-5-glutathionyl-6-hydroxy-5,6-dihydronaphthalene in the cytosol. (No11), encoded by GSTA4.
- 2.0276e-07 prot_Q16772 + pmet_HMR_7080 → 1-nitro-5-glutathionyl-6-hydroxy-5,6-dihydronaphthalene in the cytosol. (No12), encoded by GSTA3.